# Propanoate metabolism - Brevibacillus laterosporus
KEGG pathway blr00640
Organism: Brevibacillus laterosporus (Prokaryotes > Bacteria > Bacilli > Brevibacillus)
Genes are placed on KEGG's reference pathway by orthology. The organism may not use every step.
Class: Metabolism > Carbohydrate metabolism

## Reactions
- Propanoyl-CoA <=> Propenoyl-CoA. Electron-transferring flavoprotein + Propanoyl-CoA <=> Reduced electron-transferring flavoprotein + Propenoyl-CoA (R04432, EC 1.3.8.1). Catalysed by butyryl-CoA dehydrogenase: BRLA_c044700.
- 3-Oxopropanoate => Acetyl-CoA. 3-Oxopropanoate + CoA + NAD+ <=> Acetyl-CoA + CO2 + NADH + H+ (R00705, EC 1.2.1.18, 1.2.1.27). Catalysed by malonate-semialdehyde dehydrogenase (acetylating) / methylmalonate-semialdehyde dehydrogenase: BRLA_c002750.
- 3-Oxopropanoate => Acetyl-CoA. 3-Oxopropanoate + CoA + NADP+ <=> Acetyl-CoA + CO2 + NADPH + H+ (R00706, EC 1.2.1.18). Catalysed by malonate-semialdehyde dehydrogenase (acetylating) / methylmalonate-semialdehyde dehydrogenase: BRLA_c002750.
- Propanoyl-CoA => (S)-Methylmalonyl-CoA. ATP + Propanoyl-CoA + HCO3- <=> ADP + Orthophosphate + (S)-Methylmalonyl-CoA (R01859, EC 6.4.1.3). Catalysed by propionyl-CoA carboxylase beta subunit: BRLA_c017300.
- (R)-Methylmalonyl-CoA <=> Succinyl-CoA (R00833, EC 5.4.99.2). Catalysed by methylmalonyl-CoA mutase, N-terminal domain: BRLA_c017280; methylmalonyl-CoA mutase, C-terminal domain: BRLA_c017290.
- Oxaloacetate + Propanoyl-CoA <=> 2-Methylcitrate. 2-Methylcitrate + CoA <=> Propanoyl-CoA + Oxaloacetate + H2O (R00931, EC 2.3.3.5). Catalysed by 2-methylcitrate synthase: BRLA_c009150.
- 2-Methylcitrate => (Z)-But-2-ene-1,2,3-tricarboxylate. 2-Methylcitrate <=> (Z)-But-2-ene-1,2,3-tricarboxylate + H2O (R04424, EC 4.2.1.79). Catalysed by 2-methylcitrate dehydratase: BRLA_c002700.
- (Z)-But-2-ene-1,2,3-tricarboxylate <=> (2S,3R)-3-Hydroxybutane-1,2,3-tricarboxylate. (2S,3R)-3-Hydroxybutane-1,2,3-tricarboxylate <=> (Z)-But-2-ene-1,2,3-tricarboxylate + H2O (R04425, EC 4.2.1.99). Catalysed by aconitate hydratase A / 2-methylisocitrate dehydratase: BRLA_c039380.
- (2S,3R)-3-Hydroxybutane-1,2,3-tricarboxylate <=> Succinate. (2S,3R)-3-Hydroxybutane-1,2,3-tricarboxylate <=> Pyruvate + Succinate (R00409, EC 4.1.3.30). Catalysed by isocitrate/methylisocitrate lyase: BRLA_c000340; methylisocitrate lyase: BRLA_c002710.
- Propanoyl-CoA <=> Propionyladenylate. Propionyladenylate + CoA <=> AMP + Propanoyl-CoA (R00926, EC 6.2.1.1). Catalysed by acetyl-CoA synthetase: BRLA_c014660, BRLA_c027700.
- Propionyladenylate <=> Propanoate. ATP + Propanoate <=> Diphosphate + Propionyladenylate (R01354, EC 6.2.1.1). Catalysed by acetyl-CoA synthetase: BRLA_c014660, BRLA_c027700.
- Propanoyl-CoA => 2-Oxobutanoate. 2 Oxidized ferredoxin + 2-Oxobutanoate + CoA <=> 2 Reduced ferredoxin + Propanoyl-CoA + CO2 + 2 H+ (R01199, EC 1.2.7.1). Catalysed by pyruvate ferredoxin oxidoreductase alpha subunit: porA (BRLA_c010010); pyruvate ferredoxin oxidoreductase gamma subunit: porC (BRLA_c010000).
- Propanoyl phosphate <=> Propanoyl-CoA. Propanoyl-CoA + Orthophosphate <=> Propanoyl phosphate + CoA (R00921, EC 2.3.1.8). Catalysed by putative phosphotransacetylase: BRLA_c025360, BRLA_c026740.
- 2-Oxobutanoate <=> Propanoyl-CoA. 2-Oxobutanoate + CoA <=> Propanoyl-CoA + Formate (R06987, EC 2.3.1.54). Catalysed by formate C-acetyltransferase: BRLA_c010330.
- Thiamin diphosphate + 2-Oxobutanoate => 2-(alpha-Hydroxypropyl)thiamine diphosphate. 2-Oxobutanoate + Thiamin diphosphate <=> 2-(alpha-Hydroxypropyl)thiamine diphosphate + CO2 (R10996, EC 1.2.4.4). Catalysed by 2-oxoisovalerate dehydrogenase E1 component subunit alpha: BRLA_c017240; 2-oxoisovalerate dehydrogenase E1 component subunit beta: BRLA_c017250.
- 2-(alpha-Hydroxypropyl)thiamine diphosphate + Enzyme N6-(lipoyl)lysine <=> Enzyme N6-(S-propyldihydrolipoyl)lysine + Thiamin diphosphate (R10997, EC 1.2.4.4). Catalysed by 2-oxoisovalerate dehydrogenase E1 component subunit alpha: BRLA_c017240; 2-oxoisovalerate dehydrogenase E1 component subunit beta: BRLA_c017250.
- Enzyme N6-(S-propyldihydrolipoyl)lysine => Enzyme N6-(dihydrolipoyl)lysine + Propanoyl-CoA. Propanoyl-CoA + Enzyme N6-(dihydrolipoyl)lysine <=> CoA + Enzyme N6-(S-propyldihydrolipoyl)lysine (R10998, EC 2.3.1.168). Catalysed by 2-oxoisovalerate dehydrogenase E2 component (dihydrolipoyl transacylase): BRLA_c017260.
- Enzyme N6-(dihydrolipoyl)lysine => Enzyme N6-(lipoyl)lysine. Enzyme N6-(dihydrolipoyl)lysine + NAD+ <=> Enzyme N6-(lipoyl)lysine + NADH + H+ (R07618, EC 1.8.1.4). Catalysed by dihydrolipoyl dehydrogenase: BRLA_c017230, BRLA_c019060, BRLA_c029030.
- Propanoate <=> Propanoyl phosphate. ATP + Propanoate <=> ADP + Propanoyl phosphate (R01353, EC 2.7.2.1). Catalysed by acetate kinase: BRLA_c006350, BRLA_c042270.
- Propenoyl-CoA => Propanoyl-CoA. Propanoyl-CoA + NADP+ <=> Propenoyl-CoA + NADPH + H+ (R00919, EC 1.3.1.-). Catalysed by acrylyl-CoA reductase (NADPH): yhfP (BRLA_c025580).
- beta-Alanine <=> 3-Oxopropanoate. beta-Alanine + 2-Oxoglutarate <=> 3-Oxopropanoate + L-Glutamate (R00908, EC 2.6.1.19). Catalysed by 4-aminobutyrate aminotransferase / (S)-3-amino-2-methylpropionate transaminase / 5-aminovalerate transaminase: BRLA_c010450.
- Acetyl-CoA => Malonyl-CoA. ATP + Acetyl-CoA + HCO3- <=> ADP + Orthophosphate + Malonyl-CoA (R00742, EC 6.4.1.2). Catalysed by acetyl-CoA carboxylase, biotin carboxylase subunit: BRLA_c016770, accA1 (BRLA_c035110); acetyl-CoA carboxylase carboxyl transferase subunit alpha: BRLA_c009070; acetyl-CoA carboxylase carboxyl transferase subunit beta: BRLA_c009060; acetyl-CoA carboxylase biotin carboxyl carrier protein: accB (BRLA_c016760), yngHB (BRLA_c035100).
- (S)-Methylmalonate semialdehyde => Propanoyl-CoA. (S)-Methylmalonate semialdehyde + CoA + NAD+ <=> Propanoyl-CoA + CO2 + NADH + H+ (R00935, EC 1.2.1.27). Catalysed by malonate-semialdehyde dehydrogenase (acetylating) / methylmalonate-semialdehyde dehydrogenase: BRLA_c002750.
- Succinate <=> Succinyl-CoA. ATP + Succinate + CoA <=> ADP + Orthophosphate + Succinyl-CoA (R00405, EC 6.2.1.5). Catalysed by succinyl-CoA synthetase alpha subunit: BRLA_c026640, BRLA_c033160; succinyl-CoA synthetase beta subunit: BRLA_c026650, BRLA_c033170.
- 2-Hydroxybutanoic acid <=> 2-Oxobutanoate. 2-Hydroxybutanoic acid + NAD+ <=> 2-Oxobutanoate + NADH + H+ (R01000, EC 1.1.1.27). Catalysed by L-lactate dehydrogenase: BRLA_c000190.
- Glycerone phosphate => Methylglyoxal. Glycerone phosphate <=> Methylglyoxal + Orthophosphate (R01016, EC 4.2.3.3). Catalysed by methylglyoxal synthase: BRLA_c019470.
- Hydroxyacetone => Propane-1,2-diol. Propane-1,2-diol + NAD+ <=> Hydroxyacetone + NADH + H+ (R10717, EC 1.1.1.6). Catalysed by glycerol dehydrogenase: BRLA_c022330.
- (S)-Lactaldehyde <=> Methylglyoxal. (S)-Lactaldehyde + NADP+ <=> Methylglyoxal + NADPH + H+ (R02260, EC 1.1.1.283). Catalysed by methylglyoxal/glyoxal reductase: ytbE_1 (BRLA_c006250), BRLA_c009840, ytbE_2 (BRLA_c046180).
- (S)-Lactaldehyde <=> Methylglyoxal. (S)-Lactaldehyde + NAD+ <=> Methylglyoxal + NADH + H+ (R10715, EC 1.1.1.6). Catalysed by glycerol dehydrogenase: BRLA_c022330.

## Modules complete in this genome
- Methylcitrate cycle (M00982)
